AGORA2 Flavonifractor plautii ERR1022406: Glycerophospholipid metabolism
Organism: Flavonifractor plautii ERR1022406
137 reactions and 17 genes.

1. anteisoheptadecanoyl-UDP-glucosyltransferase (monoglucosyl) (AIHDUDPMG)
   1,2-Dianteisoheptadecanoyl-sn-glycerol + UDPglucose ⇌ H+ + Monoglucosyl-1,2 dianteisoheptadecanoylglycerol + UDP  (cytosol)
   Genes: ERR1022406.contigs.RAST.CDS.3609

2. anteisoheptadecanoyl-UDP-glucosyltransferase (diglucosyl) (AIHDUPDG)
   Monoglucosyl-1,2 dianteisoheptadecanoylglycerol + UDPglucose ⇌ Diglucosyl-1,2 dianteisoheptadecanoylglycerol + H+ + UDP  (cytosol)
   Genes: ERR1022406.contigs.RAST.CDS.3609

3. 14-methyl-hexa-decanoyl-ACP[acyl-carrier-protein] transferase (AIHPDCOATA), EC 2.3.1.180
   14-methyl-hexa-decanoyl-ACP + CoA ⇌ acyl carrier protein + fa12coa,Anteiso-C17:0 CoA Anteisoheptadecanoyl-CoA  (cytosol)
   Genes: ERR1022406.contigs.RAST.CDS.4630

4. 2-methylbutanoyl-CoA[acyl-carrier-protein] transferase (2MBCOATA), EC 2.3.1.180
   2-methylbutanoyl-CoA(4-) + acyl carrier protein ⇌ 2-methylbutanoyl-ACP,2-methylbutyryl-ACP + CoA  (cytosol)
   Genes: ERR1022406.contigs.RAST.CDS.4630

5. 12-methyl-tetra-decanoyl-ACP[acyl-carrier-protein] transferase (AIPDCOATA), EC 2.3.1.180
   12-methyl-tetra-decanoyl-ACP + CoA ⇌ acyl carrier protein + fa4coa,Anteiso-C15:0 CoA Anteisopentadecanoyl-CoA  (cytosol)
   Genes: ERR1022406.contigs.RAST.CDS.4630

6. 2-methylpropionyl-CoA[acyl-carrier-protein] transferase (IBCOATA), EC 2.3.1.180
   acyl carrier protein + isobutyryl-CoA(4-) ⇌ 2-methylpropionyl-ACP,isobutyryl-ACP + CoA  (cytosol)
   Genes: ERR1022406.contigs.RAST.CDS.4630

7. 14-methyl-pentadecanoyl-ACP[acyl-carrier-protein] transferase (IHDCOATA), EC 2.3.1.180
   14-methyl-pentadecanoyl-ACP + CoA ⇌ acyl carrier protein + fa6coa,Iso-C16:0 CoA Isohexadecanoyl-CoA  (cytosol)
   Genes: ERR1022406.contigs.RAST.CDS.4630

8. 15-methyl-hexa-decanoyl-ACP[acyl-carrier-protein] transferase (IHPDCOATA), EC 2.3.1.180
   15-methyl-hexa-decanoyl-ACP + CoA ⇌ acyl carrier protein + fa11coa, Iso-C17:0 CoA Isoheptadecanoyl-CoA  (cytosol)
   Genes: ERR1022406.contigs.RAST.CDS.4630

9. 13-methyl-tetra-decanoyl-ACP[acyl-carrier-protein] transferase (IPDCOATA), EC 2.3.1.180
   13-methyl-tetra-decanoyl-ACP + CoA ⇌ acyl carrier protein + fa3coa,Iso-C15:0 CoA Isopentadecanoyl-CoA  (cytosol)
   Genes: ERR1022406.contigs.RAST.CDS.4630

10. 12-methyl-tridecanoyl-ACP[acyl-carrier-protein] transferase (ITDCOATA), EC 2.3.1.180
   12-methyl-tridecanoyl-ACP + CoA ⇌ acyl carrier protein + fa1coa,Iso-C14:0 CoA Isotetradecanoyl-CoA  (cytosol)
   Genes: ERR1022406.contigs.RAST.CDS.4630

11. 3-methylbutanoyl-CoA[acyl-carrier-protein] transferase (IVCOATA), EC 2.3.1.180
   acyl carrier protein + Isovaleryl-CoA ⇌ 3-methylbutanoyl-ACP,isovaleryl-ACP + CoA  (cytosol)
   Genes: ERR1022406.contigs.RAST.CDS.4630

12. hexadecanoyl-ACP[acyl-carrier-protein] transferase (PMTCOATA), EC 2.3.1.180
   CoA + Palmitoyl-ACP (n-C16:0ACP) ⇌ acyl carrier protein + Palmitoyl-CoA (n-C16:0CoA)  (cytosol)
   Genes: ERR1022406.contigs.RAST.CDS.4630

13. stearyl-ACP[acyl-carrier-protein] transferase (STCOATA), EC 2.3.1.180
   CoA + Octadecanoyl-ACP (n-C18:0ACP) ⇌ acyl carrier protein + Stearoyl-CoA (n-C18:0CoA)  (cytosol)
   Genes: ERR1022406.contigs.RAST.CDS.4630

14. tetradecanoyl-ACP[acyl-carrier-protein] transferase (TDCOATA), EC 2.3.1.180
   CoA + Myristoyl-ACP (n-C14:0ACP) ⇌ acyl carrier protein + Tetradecanoyl-CoA (n-C14:0CoA)  (cytosol)
   Genes: ERR1022406.contigs.RAST.CDS.4630

15. myristoyl-1-acylglycerol-3-phosphate O-acyltransferase (ACOAAGPAT140), EC 2.3.1.51
   1-tetradecanoyl-sn-glycerol 3-phosphate + Tetradecanoyl-CoA (n-C14:0CoA) → CoA + 1,2-ditetradecanoyl-sn-glycerol 3-phosphate  (cytosol)
   Genes: ERR1022406.contigs.RAST.CDS.3923

16. CDP-diacylglycerol synthetase (n-C14:0) (DASYN140), EC 2.7.7.41
   CTP + H+ + 1,2-ditetradecanoyl-sn-glycerol 3-phosphate → CDP-1,2-ditetradecanoylglycerol + Diphosphate  (cytosol)
   Genes: ERR1022406.contigs.RAST.CDS.3869

17. Phosphatidylglycerol synthase (n-C14:0) (PGSA140), EC 2.7.8.5
   CDP-1,2-ditetradecanoylglycerol + Glycerol 3-phosphate → CMP + H+ + Phosphatidylglycerophosphate (ditetradecanoyl, n-C14:0)  (cytosol)
   Genes: ERR1022406.contigs.RAST.CDS.1256 or ERR1022406.contigs.RAST.CDS.5258

18. stearoyl-1-acylglycerol-3-phosphate O-acyltransferase (ACOAAGPAT180), EC 2.3.1.51
   1-octadecanoyl-sn-glycerol 3-phosphate + Stearoyl-CoA (n-C18:0CoA) → CoA + 1,2-dioctadecanoyl-sn-glycerol 3-phosphate  (cytosol)
   Genes: ERR1022406.contigs.RAST.CDS.3923

19. CDP-diacylglycerol synthetase (n-C18:0) (DASYN180), EC 2.7.7.41
   CTP + H+ + 1,2-dioctadecanoyl-sn-glycerol 3-phosphate → CDP-1,2-dioctadecanoylglycerol + Diphosphate  (cytosol)
   Genes: ERR1022406.contigs.RAST.CDS.3869

20. Phosphatidylglycerol synthase (n-C18:0) (PGSA180), EC 2.7.8.5
   CDP-1,2-dioctadecanoylglycerol + Glycerol 3-phosphate → CMP + H+ + Phosphatidylglycerophosphate (dioctadecanoyl, n-C18:0)  (cytosol)
   Genes: ERR1022406.contigs.RAST.CDS.5258 or ERR1022406.contigs.RAST.CDS.1256

21. phosphatidylglycerol phosphate phosphatase (n-C18:0) (PGPP180), EC 3.1.3.27
   H2O + Phosphatidylglycerophosphate (dioctadecanoyl, n-C18:0) → Phosphatidylglycerol (dioctadecanoyl, n-C18:0) + phosphate  (cytosol)

22. stearoyl-cardiolipin synthase (CLPNS180), EC 2.7.8.-
   2 Phosphatidylglycerol (dioctadecanoyl, n-C18:0) ⇌ cardiolipin (tetraoctadecanoyl, n-C18:0) + Glycerol  (cytosol)
   Genes: ERR1022406.contigs.RAST.CDS.1644

23. myristoyl-cardiolipin synthase (CLPNS140), EC 2.7.8.-
   2 Phosphatidylglycerol (ditetradecanoyl, n-C14:0) ⇌ cardiolipin (tetratetradecanoyl, n-C14:0) + Glycerol  (cytosol)
   Genes: ERR1022406.contigs.RAST.CDS.1644

24. palmitoyl-cardiolipin synthase (CLPNS160), EC 2.7.8.-
   2 Phosphatidylglycerol (dihexadecanoyl, n-C16:0) ⇌ cardiolipin (tetrahexadecanoyl, n-C16:0) + Glycerol  (cytosol)
   Genes: ERR1022406.contigs.RAST.CDS.1644

25. anteisopentadecanoyl-cardiolipin synthase (CLPNSAI15), EC 2.7.8.-
   2 Phosphatidylglycerol (12-methyl-tetradecanoyl, anteiso-C15) ⇌ cardiolipin (12-methyl-tetradecanoyl, anteiso-C15) + Glycerol  (cytosol)
   Genes: ERR1022406.contigs.RAST.CDS.1644

26. anteisoheptadecanoyl-cardiolipin synthase (CLPNSAI17), EC 2.7.8.-
   2 Phosphatidylglycerol (14-methyl-hexadecanoyl, anteiso-C17) ⇌ cardiolipin (14-methyl-hexadecanoyl, anteiso-C17) + Glycerol  (cytosol)
   Genes: ERR1022406.contigs.RAST.CDS.1644

27. isotetradecanoyl-cardiolipin synthase (CLPNSI14), EC 2.7.8.-
   2 Phosphatidylglycerol (12-methyltridecanoyl, iso-C14) ⇌ cardiolipin (12-methyl-tridecanoyl, iso-C14) + Glycerol  (cytosol)
   Genes: ERR1022406.contigs.RAST.CDS.1644

28. isopentadecanoyl-cardiolipin synthase (CLPNSI15), EC 2.7.8.-
   2 Phosphatidylglycerol (13-methyltetradecanoyl, iso-C15) ⇌ cardiolipin (13-methyl-tetradecanoyl, iso-C15) + Glycerol  (cytosol)
   Genes: ERR1022406.contigs.RAST.CDS.1644

29. isohexadecanoyl-cardiolipin synthase (CLPNSI16), EC 2.7.8.-
   2 Phosphatidylglycerol (14-methylpentadecanoyl, iso-C16) ⇌ cardiolipin (14-methyl-pentadecanoyl, iso-C16) + Glycerol  (cytosol)
   Genes: ERR1022406.contigs.RAST.CDS.1644

30. isoheptadecanoyl-cardiolipin synthase (CLPNSI17), EC 2.7.8.-
   2 Phosphatidylglycerol (15-methyl-hexadecanoyl, iso-C17) ⇌ cardiolipin (15-methyl-hexadecanoyl, iso-C17) + Glycerol  (cytosol)
   Genes: ERR1022406.contigs.RAST.CDS.1644

31. Glycerol dehydrogenase (GLYCDx), EC 1.1.1.6
   Glycerol + NAD+ → glycerone + H+ + NADH  (cytosol)
   Genes: ERR1022406.contigs.RAST.CDS.2923 or ERR1022406.contigs.RAST.CDS.2553 or ERR1022406.contigs.RAST.CDS.2681

32. Glycerol Kinase (GLYK), EC 2.7.1.30
   ATP + Glycerol → ADP + Glycerol 3-phosphate + H+  (cytosol)
   Genes: ERR1022406.contigs.RAST.CDS.1585

33. glycerol-3-phosphate acyltransferase (C12:0) (G3PAT120), EC 2.3.1.15
   Dodecanoyl-ACP (n-C12:0ACP) + Glycerol 3-phosphate → 1-acyl-sn-glycerol 3-phosphate(2-) + acyl carrier protein  (cytosol)
   Genes: ERR1022406.contigs.RAST.CDS.4539 and ERR1022406.contigs.RAST.CDS.5039

34. 1-tetradecanoyl-sn-glycerol 3-phosphate O-acyltransferase (n-C12:0) (AGPAT120), EC 2.3.1.51
   1-acyl-sn-glycerol 3-phosphate(2-) + Dodecanoyl-ACP (n-C12:0ACP) → acyl carrier protein + 1,2-didodecanoyl-sn-glycerol 3-phosphate  (cytosol)
   Genes: ERR1022406.contigs.RAST.CDS.3923

35. CDP-diacylglycerol synthetase (n-C12:0) (DASYN120), EC 2.7.7.41
   CTP + H+ + 1,2-didodecanoyl-sn-glycerol 3-phosphate → CDP-1,2-didodecanoylglycerol + Diphosphate  (cytosol)
   Genes: ERR1022406.contigs.RAST.CDS.3869

36. Phosphatidylglycerol synthase (n-C12:0) (PGSA120), EC 2.7.8.5
   CDP-1,2-didodecanoylglycerol + Glycerol 3-phosphate → CMP + H+ + Phosphatidylglycerophosphate (didodecanoyl, n-C12:0)  (cytosol)
   Genes: ERR1022406.contigs.RAST.CDS.1256 or ERR1022406.contigs.RAST.CDS.5258

37. Lysophospholipase L1 (2-acylglycerophosphotidate, n-C12:0) (LPLIPAL1A120), EC 3.1.1.5
   1-acyl-sn-glycerol 3-phosphate(2-) + H2O → laurate + Glycerol 3-phosphate + H+  (cytosol)
   Genes: ERR1022406.contigs.RAST.CDS.3173

38. glycerol-3-phosphate acyltransferase (C14:0) (G3PAT140), EC 2.3.1.15
   Glycerol 3-phosphate + Myristoyl-ACP (n-C14:0ACP) → 1-tetradecanoyl-sn-glycerol 3-phosphate + acyl carrier protein  (cytosol)
   Genes: ERR1022406.contigs.RAST.CDS.4539 and ERR1022406.contigs.RAST.CDS.5039

39. 1-tetradecanoyl-sn-glycerol 3-phosphate O-acyltransferase (n-C14:0) (AGPAT140), EC 2.3.1.51
   1-tetradecanoyl-sn-glycerol 3-phosphate + Myristoyl-ACP (n-C14:0ACP) → acyl carrier protein + 1,2-ditetradecanoyl-sn-glycerol 3-phosphate  (cytosol)
   Genes: ERR1022406.contigs.RAST.CDS.3923

40. Lysophospholipase L1 (2-acylglycerophosphotidate, n-C14:0) (LPLIPAL1A140), EC 3.1.1.5
   1-tetradecanoyl-sn-glycerol 3-phosphate + H2O → Glycerol 3-phosphate + H+ + tetradecanoate (n-C14:0)  (cytosol)
   Genes: ERR1022406.contigs.RAST.CDS.3173

41. glycerol-3-phosphate acyltransferase (C14:1) (G3PAT141), EC 2.3.1.15
   Glycerol 3-phosphate + cis-tetradec-7-enoyl-[acyl-carrier protein] (n-C14:1) → 1-tetradec-7-enoyl-sn-glycerol 3-phosphate + acyl carrier protein  (cytosol)
   Genes: ERR1022406.contigs.RAST.CDS.5039 and ERR1022406.contigs.RAST.CDS.4539

42. 1-tetradec-7-enoyl-sn-glycerol 3-phosphate O-acyltransferase (n-C14:1) (AGPAT141), EC 2.3.1.51
   1-tetradec-7-enoyl-sn-glycerol 3-phosphate + cis-tetradec-7-enoyl-[acyl-carrier protein] (n-C14:1) → acyl carrier protein + 1,2-ditetradec-7-enoyl-sn-glycerol 3-phosphate  (cytosol)
   Genes: ERR1022406.contigs.RAST.CDS.3923

43. CDP-diacylglycerol synthetase (n-C14:1) (DASYN141), EC 2.7.7.41
   CTP + H+ + 1,2-ditetradec-7-enoyl-sn-glycerol 3-phosphate → CDP-1,2-ditetradec-7-enoylglycerol + Diphosphate  (cytosol)
   Genes: ERR1022406.contigs.RAST.CDS.3869

44. Phosphatidylglycerol synthase (n-C14:1) (PGSA141), EC 2.7.8.5
   CDP-1,2-ditetradec-7-enoylglycerol + Glycerol 3-phosphate → CMP + H+ + Phosphatidylglycerophosphate (ditetradec-7-enoyl, n-C14:1)  (cytosol)
   Genes: ERR1022406.contigs.RAST.CDS.1256 or ERR1022406.contigs.RAST.CDS.5258

45. Lysophospholipase L1 (2-acylglycerophosphotidate, n-C14:1) (LPLIPAL1A141), EC 3.1.1.5
   1-tetradec-7-enoyl-sn-glycerol 3-phosphate + H2O → Glycerol 3-phosphate + H+ + tetradecenoate (n-C14:1)  (cytosol)
   Genes: ERR1022406.contigs.RAST.CDS.3173

46. glycerol-3-phosphate acyltransferase (C16:0) (G3PAT160), EC 2.3.1.15
   Glycerol 3-phosphate + Palmitoyl-ACP (n-C16:0ACP) → 1-hexadecanoyl-sn-glycerol 3-phosphate + acyl carrier protein  (cytosol)
   Genes: ERR1022406.contigs.RAST.CDS.5039 and ERR1022406.contigs.RAST.CDS.4539

47. palmitoyl-1-acylglycerol-3-phosphate O-acyltransferase (ACOAAGPAT160), EC 2.3.1.51
   1-hexadecanoyl-sn-glycerol 3-phosphate + Palmitoyl-CoA (n-C16:0CoA) → CoA + 1,2-dihexadecanoyl-sn-glycerol 3-phosphate  (cytosol)
   Genes: ERR1022406.contigs.RAST.CDS.3923

48. CDP-diacylglycerol synthetase (n-C16:0) (DASYN160), EC 2.7.7.41
   CTP + H+ + 1,2-dihexadecanoyl-sn-glycerol 3-phosphate → CDP-1,2-dihexadecanoylglycerol + Diphosphate  (cytosol)
   Genes: ERR1022406.contigs.RAST.CDS.3869

49. Phosphatidylglycerol synthase (n-C16:0) (PGSA160), EC 2.7.8.5
   CDP-1,2-dihexadecanoylglycerol + Glycerol 3-phosphate → CMP + H+ + Phosphatidylglycerophosphate (dihexadecanoyl, n-C16:0)  (cytosol)
   Genes: ERR1022406.contigs.RAST.CDS.5258 or ERR1022406.contigs.RAST.CDS.1256

50. 1-hexadecanoyl-sn-glycerol 3-phosphate O-acyltransferase (n-C16:0) (AGPAT160), EC 2.3.1.51
   1-hexadecanoyl-sn-glycerol 3-phosphate + Palmitoyl-ACP (n-C16:0ACP) → acyl carrier protein + 1,2-dihexadecanoyl-sn-glycerol 3-phosphate  (cytosol)
   Genes: ERR1022406.contigs.RAST.CDS.3923

51. Lysophospholipase L1 (2-acylglycerophosphotidate, n-C16:0) (LPLIPAL1A160), EC 3.1.1.5
   1-hexadecanoyl-sn-glycerol 3-phosphate + H2O → Glycerol 3-phosphate + H+ + Hexadecanoate (n-C16:0)  (cytosol)
   Genes: ERR1022406.contigs.RAST.CDS.3173

52. glycerol-3-phosphate acyltransferase (C16:1) (G3PAT161), EC 2.3.1.15
   Glycerol 3-phosphate + cis-hexadec-9-enoyl-[acyl-carrier protein] (n-C16:1) → 1-hexadec-9-enoyl-sn-glycerol 3-phosphate + acyl carrier protein  (cytosol)
   Genes: ERR1022406.contigs.RAST.CDS.4539 and ERR1022406.contigs.RAST.CDS.5039

53. 1-hexadec-7-enoyl-sn-glycerol 3-phosphate O-acyltransferase (n-C16:1) (AGPAT161), EC 2.3.1.51
   1-hexadec-9-enoyl-sn-glycerol 3-phosphate + cis-hexadec-9-enoyl-[acyl-carrier protein] (n-C16:1) → acyl carrier protein + 1,2-dihexadec-9-enoyl-sn-glycerol 3-phosphate  (cytosol)
   Genes: ERR1022406.contigs.RAST.CDS.3923

54. CDP-diacylglycerol synthetase (n-C16:1) (DASYN161), EC 2.7.7.41
   CTP + H+ + 1,2-dihexadec-9-enoyl-sn-glycerol 3-phosphate → CDP-1,2-dihexadec-9-enoylglycerol + Diphosphate  (cytosol)
   Genes: ERR1022406.contigs.RAST.CDS.3869

55. Phosphatidylglycerol synthase (n-C16:1) (PGSA161), EC 2.7.8.5
   CDP-1,2-dihexadec-9-enoylglycerol + Glycerol 3-phosphate → CMP + H+ + Phosphatidylglycerophosphate (dihexadec-9-enoyl, n-C16:1)  (cytosol)
   Genes: ERR1022406.contigs.RAST.CDS.5258 or ERR1022406.contigs.RAST.CDS.1256

56. Lysophospholipase L1 (2-acylglycerophosphotidate, n-C16:1) (LPLIPAL1A161), EC 3.1.1.5
   1-hexadec-9-enoyl-sn-glycerol 3-phosphate + H2O → Glycerol 3-phosphate + H+ + Hexadecenoate (n-C16:1)  (cytosol)
   Genes: ERR1022406.contigs.RAST.CDS.3173

57. glycerol-3-phosphate acyltransferase (C18:0) (G3PAT180), EC 2.3.1.15
   Glycerol 3-phosphate + Octadecanoyl-ACP (n-C18:0ACP) → 1-octadecanoyl-sn-glycerol 3-phosphate + acyl carrier protein  (cytosol)
   Genes: ERR1022406.contigs.RAST.CDS.4539 and ERR1022406.contigs.RAST.CDS.5039

58. 1-octadecanoyl-sn-glycerol 3-phosphate O-acyltransferase (n-C18:0) (AGPAT180), EC 2.3.1.51
   1-octadecanoyl-sn-glycerol 3-phosphate + Octadecanoyl-ACP (n-C18:0ACP) → acyl carrier protein + 1,2-dioctadecanoyl-sn-glycerol 3-phosphate  (cytosol)
   Genes: ERR1022406.contigs.RAST.CDS.3923

59. Lysophospholipase L1 (2-acylglycerophosphotidate, n-C18:0) (LPLIPAL1A180), EC 3.1.1.5
   1-octadecanoyl-sn-glycerol 3-phosphate + H2O → Glycerol 3-phosphate + H+ + octadecanoate (n-C18:0)  (cytosol)
   Genes: ERR1022406.contigs.RAST.CDS.3173

60. glycerol-3-phosphate acyltransferase (C18:1) (G3PAT181), EC 2.3.1.15
   Glycerol 3-phosphate + cis-octadec-11-enoyl-[acyl-carrier protein] (n-C18:1) → 1-octadec-11-enoyl-sn-glycerol 3-phosphate + acyl carrier protein  (cytosol)
   Genes: ERR1022406.contigs.RAST.CDS.4539 and ERR1022406.contigs.RAST.CDS.5039

61. 1-octadec-7-enoyl-sn-glycerol 3-phosphate O-acyltransferase (n-C18:1) (AGPAT181), EC 2.3.1.51
   1-octadec-11-enoyl-sn-glycerol 3-phosphate + cis-octadec-11-enoyl-[acyl-carrier protein] (n-C18:1) → acyl carrier protein + 1,2-dioctadec-11-enoyl-sn-glycerol 3-phosphate  (cytosol)
   Genes: ERR1022406.contigs.RAST.CDS.3923

62. CDP-diacylglycerol synthetase (n-C18:1) (DASYN181), EC 2.7.7.41
   CTP + H+ + 1,2-dioctadec-11-enoyl-sn-glycerol 3-phosphate → CDP-1,2-dioctadec-11-enoylglycerol + Diphosphate  (cytosol)
   Genes: ERR1022406.contigs.RAST.CDS.3869

63. Phosphatidylglycerol synthase (n-C18:1) (PGSA181), EC 2.7.8.5
   CDP-1,2-dioctadec-11-enoylglycerol + Glycerol 3-phosphate → CMP + H+ + Phosphatidylglycerophosphate (dioctadec-11-enoyl, n-C18:1)  (cytosol)
   Genes: ERR1022406.contigs.RAST.CDS.1256 or ERR1022406.contigs.RAST.CDS.5258

64. Lysophospholipase L1 (2-acylglycerophosphotidate, n-C18:1) (LPLIPAL1A181), EC 3.1.1.5
   1-octadec-11-enoyl-sn-glycerol 3-phosphate + H2O → Glycerol 3-phosphate + H+ + octadecenoate (n-C18:1)  (cytosol)
   Genes: ERR1022406.contigs.RAST.CDS.3173

65. anteisopentadecanoyl-glycerol-3-phosphate O-acyltransferase (G3PATAI15), EC 2.3.1.15
   fa4coa,Anteiso-C15:0 CoA Anteisopentadecanoyl-CoA + Glycerol 3-phosphate + H+ → 1-anteisopentadecanoyl-sn-glycerol 3-phosphate (12-methyl-tetradecanoyl, anteiso-C15) + CoA  (cytosol)
   Genes: ERR1022406.contigs.RAST.CDS.5039 and ERR1022406.contigs.RAST.CDS.4539

66. anteisopentadecanoyl-1-acylglycerol-3-phosphate O-acyltransferase (ACOAAGPATAI15), EC 2.3.1.51
   1-anteisopentadecanoyl-sn-glycerol 3-phosphate (12-methyl-tetradecanoyl, anteiso-C15) + fa4coa,Anteiso-C15:0 CoA Anteisopentadecanoyl-CoA → CoA + H+ + 1,2-dianteisopentadecanoyl-sn-glycerol 3-phosphate (12-methyl-tetradecanoyl, anteiso-C15)  (cytosol)
   Genes: ERR1022406.contigs.RAST.CDS.3923

67. anteisopentadecanoyl-phosphatidate cytidylyltransferase (DASYNAI15), EC 2.7.7.41
   CTP + H+ + 1,2-dianteisopentadecanoyl-sn-glycerol 3-phosphate (12-methyl-tetradecanoyl, anteiso-C15) → CDP-1,2-dianteisopentadecanoylglycerol (12-methyl-tetradecanoyl, anteiso-C15) + Diphosphate  (cytosol)
   Genes: ERR1022406.contigs.RAST.CDS.3869

68. anteisopentadecanoyl-CDPdiacylglycerolsn-glycerol-3-phosphate 3-phosphatidyltransferase (PGSAAI15), EC 2.7.8.5
   CDP-1,2-dianteisopentadecanoylglycerol (12-methyl-tetradecanoyl, anteiso-C15) + Glycerol 3-phosphate → CMP + H+ + Phosphatidylglycerophosphate (12-methyl-tetradecanoyl, anteiso-C15)  (cytosol)
   Genes: ERR1022406.contigs.RAST.CDS.5258 or ERR1022406.contigs.RAST.CDS.1256

69. anteisoheptadecanoyl-glycerol-3-phosphate O-acyltransferase (G3PATAI17), EC 2.3.1.15
   fa12coa,Anteiso-C17:0 CoA Anteisoheptadecanoyl-CoA + Glycerol 3-phosphate → 1-anteisoheptadecanoyl-sn-glycerol 3-phosphate (14-methyl-hexadecanoyl, anteiso-C17) + CoA  (cytosol)
   Genes: ERR1022406.contigs.RAST.CDS.4539 and ERR1022406.contigs.RAST.CDS.5039

70. anteisoheptadecanoyl-1-acylglycerol-3-phosphate O-acyltransferase (ACOAAGPATAI17), EC 2.3.1.51
   1-anteisoheptadecanoyl-sn-glycerol 3-phosphate (14-methyl-hexadecanoyl, anteiso-C17) + fa12coa,Anteiso-C17:0 CoA Anteisoheptadecanoyl-CoA → CoA + 1,2-dianteisoheptadecanoyl-sn-glycerol 3-phosphate (14-methyl-hexadecanoyl, anteiso-C17)  (cytosol)
   Genes: ERR1022406.contigs.RAST.CDS.3923

71. anteisoheptadecanoyl-phosphatidate cytidylyltransferase (DASYNAI17), EC 2.7.7.41
   CTP + H+ + 1,2-dianteisoheptadecanoyl-sn-glycerol 3-phosphate (14-methyl-hexadecanoyl, anteiso-C17) → CDP-1,2-dianteisoheptadecanoylglycerol (14-methyl-hexadecanoyl, anteiso-C17) + Diphosphate  (cytosol)
   Genes: ERR1022406.contigs.RAST.CDS.3869

72. anteisoheptadecanoyl-CDPdiacylglycerolsn-glycerol-3-phosphate 3-phosphatidyltransferase (PGSAAI17), EC 2.7.8.5
   CDP-1,2-dianteisoheptadecanoylglycerol (14-methyl-hexadecanoyl, anteiso-C17) + Glycerol 3-phosphate → CMP + H+ + Phosphatidylglycerophosphate (14-methyl-hexadecanoyl, anteiso-C17)  (cytosol)
   Genes: ERR1022406.contigs.RAST.CDS.5258 or ERR1022406.contigs.RAST.CDS.1256

73. anteisoheptadecanoyl-Phosphatidylglycerophosphate phosphohydrolase (PGPPAI17), EC 3.1.3.27
   H2O + Phosphatidylglycerophosphate (14-methyl-hexadecanoyl, anteiso-C17) → Phosphatidylglycerol (14-methyl-hexadecanoyl, anteiso-C17) + phosphate  (cytosol)

74. anteisoheptadecanoyl-CDPdiacylglycerol-serine O-phosphatidyltransferase (PSSAAI17), EC 2.7.8.8
   CDP-1,2-dianteisoheptadecanoylglycerol (14-methyl-hexadecanoyl, anteiso-C17) + L-serine → CMP + H+ + Phosphatidylserine (14-methyl-hexadecanoyl, anteiso-C17)  (cytosol)

75. anteisoheptadecanoyl-phosphatidylserine decarboxylase (PSDAI17), EC 4.1.1.65
   H+ + Phosphatidylserine (14-methyl-hexadecanoyl, anteiso-C17) → CO2 + Phosphatidylethanolamine (14-methyl-hexadecanoyl, anteiso-C17)  (cytosol)

76. isotetradecanoyl-glycerol-3-phosphate O-acyltransferase (G3PATI14), EC 2.3.1.15
   Glycerol 3-phosphate + H+ + fa1coa,Iso-C14:0 CoA Isotetradecanoyl-CoA → 1-isotetradecanoyl-sn-glycerol 3-phosphate (12-methyl-tridecanoyl, iso-C14) + CoA  (cytosol)
   Genes: ERR1022406.contigs.RAST.CDS.5039 and ERR1022406.contigs.RAST.CDS.4539

77. isotetradecanoyl-1-acylglycerol-3-phosphate O-acyltransferase (ACOAAGPATI14), EC 2.3.1.51
   1-isotetradecanoyl-sn-glycerol 3-phosphate (12-methyl-tridecanoyl, iso-C14) + fa1coa,Iso-C14:0 CoA Isotetradecanoyl-CoA → CoA + H+ + 1,2-diisotetradecanoyl-sn-glycerol 3-phosphate (12-methyl-tridecanoyl, iso-C14)  (cytosol)
   Genes: ERR1022406.contigs.RAST.CDS.3923

78. isotetradecanoyl-phosphatidate cytidylyltransferase (DASYNI14), EC 2.7.7.41
   CTP + H+ + 1,2-diisotetradecanoyl-sn-glycerol 3-phosphate (12-methyl-tridecanoyl, iso-C14) → CDP-1,2-diisotetradecanoylglycerol (12-methyl-tridecanoyl, iso-C14) + Diphosphate  (cytosol)
   Genes: ERR1022406.contigs.RAST.CDS.3869

79. isotetradecanoyl-CDPdiacylglycerolsn-glycerol-3-phosphate 3-phosphatidyltransferase (PGSAI14), EC 2.7.8.5
   CDP-1,2-diisotetradecanoylglycerol (12-methyl-tridecanoyl, iso-C14) + Glycerol 3-phosphate → CMP + H+ + Phosphatidylglycerophosphate (12-methyltridecanoyl, iso-C14)  (cytosol)
   Genes: ERR1022406.contigs.RAST.CDS.1256 or ERR1022406.contigs.RAST.CDS.5258

80. isopentadecanoyl-glycerol-3-phosphate O-acyltransferase (G3PATI15), EC 2.3.1.15
   Glycerol 3-phosphate + H+ + fa3coa,Iso-C15:0 CoA Isopentadecanoyl-CoA → 1-isopentadecanoyl-sn-glycerol 3-phosphate (13-methyl-tetradecanoyl, iso-C15) + CoA  (cytosol)
   Genes: ERR1022406.contigs.RAST.CDS.4539 and ERR1022406.contigs.RAST.CDS.5039

81. isopentadecanoyl-1-acylglycerol-3-phosphate O-acyltransferase (ACOAAGPATI15), EC 2.3.1.51
   1-isopentadecanoyl-sn-glycerol 3-phosphate (13-methyl-tetradecanoyl, iso-C15) + fa3coa,Iso-C15:0 CoA Isopentadecanoyl-CoA → CoA + H+ + 1,2-diisopentadecanoyl-sn-glycerol 3-phosphate (13-methyl-tetradecanoyl, iso-C15)  (cytosol)
   Genes: ERR1022406.contigs.RAST.CDS.3923

82. isopentadecanoyl-phosphatidate cytidylyltransferase (DASYNI15), EC 2.7.7.41
   CTP + H+ + 1,2-diisopentadecanoyl-sn-glycerol 3-phosphate (13-methyl-tetradecanoyl, iso-C15) → CDP-1,2-diisopentadecanoylglycerol (13-methyl-tetradecanoyl, iso-C15) + Diphosphate  (cytosol)
   Genes: ERR1022406.contigs.RAST.CDS.3869

83. isopentadecanoyl-CDPdiacylglycerolsn-glycerol-3-phosphate 3-phosphatidyltransferase (PGSAI15), EC 2.7.8.5
   CDP-1,2-diisopentadecanoylglycerol (13-methyl-tetradecanoyl, iso-C15) + Glycerol 3-phosphate → CMP + H+ + Phosphatidylglycerophosphate (13-methyltetradecanoyl, iso-C15)  (cytosol)
   Genes: ERR1022406.contigs.RAST.CDS.5258 or ERR1022406.contigs.RAST.CDS.1256

84. isohexadecanoyl-glycerol-3-phosphate O-acyltransferase (G3PATI16), EC 2.3.1.15
   Glycerol 3-phosphate + H+ + fa6coa,Iso-C16:0 CoA Isohexadecanoyl-CoA → 1-isohexadecanoyl-sn-glycerol 3-phosphate (14-methyl-pentadecanoyl, iso-C16) + CoA  (cytosol)
   Genes: ERR1022406.contigs.RAST.CDS.5039 and ERR1022406.contigs.RAST.CDS.4539

85. isohexadecanoyl-1-acylglycerol-3-phosphate O-acyltransferase (ACOAAGPATI16), EC 2.3.1.51
   1-isohexadecanoyl-sn-glycerol 3-phosphate (14-methyl-pentadecanoyl, iso-C16) + fa6coa,Iso-C16:0 CoA Isohexadecanoyl-CoA → CoA + H+ + 1,2-diisohexadecanoyl-sn-glycerol 3-phosphate (14-methyl-pentadecanoyl, iso-C16)  (cytosol)
   Genes: ERR1022406.contigs.RAST.CDS.3923

86. isohexadecanoyl-phosphatidate cytidylyltransferase (DASYNI16), EC 2.7.7.41
   CTP + H+ + 1,2-diisohexadecanoyl-sn-glycerol 3-phosphate (14-methyl-pentadecanoyl, iso-C16) → CDP-1,2-diisohexadecanoylglycerol (14-methyl-pentadecanoyl, iso-C16) + Diphosphate  (cytosol)
   Genes: ERR1022406.contigs.RAST.CDS.3869

87. isohexadecanoyl-CDPdiacylglycerolsn-glycerol-3-phosphate 3-phosphatidyltransferase (PGSAI16), EC 2.7.8.5
   CDP-1,2-diisohexadecanoylglycerol (14-methyl-pentadecanoyl, iso-C16) + Glycerol 3-phosphate → CMP + H+ + Phosphatidylglycerophosphate (14-methylpentadecanoyl, iso-C16)  (cytosol)
   Genes: ERR1022406.contigs.RAST.CDS.5258 or ERR1022406.contigs.RAST.CDS.1256

88. isoheptadecanoyl-glycerol-3-phosphate O-acyltransferase (G3PATI17), EC 2.3.1.15
   Glycerol 3-phosphate + fa11coa, Iso-C17:0 CoA Isoheptadecanoyl-CoA → 1-isoheptadecanoyl-sn-glycerol 3-phosphate (15-methyl-hexadecanoyl, iso-C17) + CoA  (cytosol)
   Genes: ERR1022406.contigs.RAST.CDS.4539 and ERR1022406.contigs.RAST.CDS.5039

89. isoheptadecanoyl-1-acylglycerol-3-phosphate O-acyltransferase (ACOAAGPATI17), EC 2.3.1.51
   1-isoheptadecanoyl-sn-glycerol 3-phosphate (15-methyl-hexadecanoyl, iso-C17) + fa11coa, Iso-C17:0 CoA Isoheptadecanoyl-CoA → CoA + 1,2-diisoheptadecanoyl-sn-glycerol 3-phosphate (15-methyl-hexadecanoyl, iso-C17)  (cytosol)
   Genes: ERR1022406.contigs.RAST.CDS.3923

90. isoheptadecanoyl-phosphatidate cytidylyltransferase (DASYNI17), EC 2.7.7.41
   CTP + H+ + 1,2-diisoheptadecanoyl-sn-glycerol 3-phosphate (15-methyl-hexadecanoyl, iso-C17) → CDP-1,2-diisoheptadecanoylglycerol (15-methyl-hexadecanoyl, iso-C17) + Diphosphate  (cytosol)
   Genes: ERR1022406.contigs.RAST.CDS.3869

91. isoheptadecanoyl-CDPdiacylglycerolsn-glycerol-3-phosphate 3-phosphatidyltransferase (PGSAI17), EC 2.7.8.5
   CDP-1,2-diisoheptadecanoylglycerol (15-methyl-hexadecanoyl, iso-C17) + Glycerol 3-phosphate → CMP + H+ + Phosphatidylglycerophosphate (15-methyl-hexadecanoyl, iso-C17)  (cytosol)
   Genes: ERR1022406.contigs.RAST.CDS.1256 or ERR1022406.contigs.RAST.CDS.5258

92. isoheptadecanoyl-Phosphatidylglycerophosphate phosphohydrolase (PGPPI17), EC 3.1.3.27
   H2O + Phosphatidylglycerophosphate (15-methyl-hexadecanoyl, iso-C17) → Phosphatidylglycerol (15-methyl-hexadecanoyl, iso-C17) + phosphate  (cytosol)

93. isoheptadecanoyl-CDPdiacylglycerol-serine O-phosphatidyltransferase (PSSAI17), EC 2.7.8.8
   CDP-1,2-diisoheptadecanoylglycerol (15-methyl-hexadecanoyl, iso-C17) + L-serine → CMP + H+ + Phosphatidylserine (15-methyl-hexadecanoyl, iso-C17)  (cytosol)

94. isoheptadecanoyl-phosphatidylserine decarboxylase (PSDI17), EC 4.1.1.65
   H+ + Phosphatidylserine (15-methyl-hexadecanoyl, iso-C17) → CO2 + Phosphatidylethanolamine (15-methyl-hexadecanoyl, iso-C17)  (cytosol)

95. glycerol-3-phosphate cytidylyltransferase (G3PCT), EC 2.7.7.39
   CTP + Glycerol 3-phosphate + H+ → CDPglycerol + Diphosphate  (cytosol)

96. Glycerol-3-Phosphate Dehydrogenase (NAD) (G3PD1), EC 1.1.1.94
   Glycerol 3-phosphate + NAD+ ⇌ Dihydroxyacetone phosphate + H+ + NADH  (cytosol)
   Genes: ERR1022406.contigs.RAST.CDS.5040

97. Alkaline Phosphatase (ALKP), EC 3.1.3.1
   Dihydroxyacetone phosphate + H2O → glycerone + phosphate  (cytosol)
   Genes: ERR1022406.contigs.RAST.CDS.145 or ERR1022406.contigs.RAST.CDS.4019

98. glycerol-3-phosphate dehydrogenase (NADP) (G3PD2), EC 1.1.1.94
   Glycerol 3-phosphate + NADP+ → Dihydroxyacetone phosphate + H+ + NADPH  (cytosol)
   Genes: ERR1022406.contigs.RAST.CDS.5040

99. Phosphatidylserine syntase (n-C18:0) (PSSA180), EC 2.7.8.8
   CDP-1,2-dioctadecanoylglycerol + L-serine → CMP + H+ + phosphatidylserine (dioctadecanoyl, n-C18:0)  (cytosol)

100. Phosphatidylserine decarboxylase (n-C18:0) (PSD180), EC 4.1.1.65
   H+ + phosphatidylserine (dioctadecanoyl, n-C18:0) → CO2 + phosphatidylethanolamine (dioctadecanoyl, n-C18:0)  (cytosol)

101. anteisopentadecanoyl-UDP-glucosyltransferase (monoglucosyl) (AIPDUDPMG)
   1,2-Dianteisopentadecanoyl-sn-glycerol + UDPglucose ⇌ H+ + Monoglucosyl-1,2 dianteisopentadecanoylglycerol + UDP  (cytosol)
   Genes: ERR1022406.contigs.RAST.CDS.3609

102. anteisopentadecanoyl-UDP-glucosyltransferase (diglucosyl) (AIPDUDPG)
   Monoglucosyl-1,2 dianteisopentadecanoylglycerol + UDPglucose ⇌ Diglucosyl-1,2 dianteisopentadecanoylglycerol + H+ + UDP  (cytosol)
   Genes: ERR1022406.contigs.RAST.CDS.3609

103. Lysophospholipase L1 (2-acylglycerophosphoethanolamine, n-C12:0) (LPLIPAL1E120), EC 3.1.1.5
   1-Acyl-sn-glycero-3-phosphoethanolamine (n-C12:0) + H2O → laurate + sn-Glycero-3-phosphoethanolamine + H+  (cytosol)
   Genes: ERR1022406.contigs.RAST.CDS.3173

104. Lysophospholipase L1 (2-acylglycerophosphoethanolamine, n-C14:0) (LPLIPAL1E140), EC 3.1.1.5
   1-Acyl-sn-glycero-3-phosphoethanolamine (n-C14:0) + H2O → sn-Glycero-3-phosphoethanolamine + H+ + tetradecanoate (n-C14:0)  (cytosol)
   Genes: ERR1022406.contigs.RAST.CDS.3173

105. Lysophospholipase L1 (2-acylglycerophosphoethanolamine, n-C14:1) (LPLIPAL1E141), EC 3.1.1.5
   1-Acyl-sn-glycero-3-phosphoethanolamine (n-C14:1) + H2O → sn-Glycero-3-phosphoethanolamine + H+ + tetradecenoate (n-C14:1)  (cytosol)
   Genes: ERR1022406.contigs.RAST.CDS.3173

106. Lysophospholipase L1 (2-acylglycerophosphoethanolamine, n-C16:0) (LPLIPAL1E160), EC 3.1.1.5
   1-Acyl-sn-glycero-3-phosphoethanolamine (n-C16:0) + H2O → sn-Glycero-3-phosphoethanolamine + H+ + Hexadecanoate (n-C16:0)  (cytosol)
   Genes: ERR1022406.contigs.RAST.CDS.3173

107. Lysophospholipase L1 (2-acylglycerophosphoethanolamine, n-C16:1) (LPLIPAL1E161), EC 3.1.1.5
   1-Acyl-sn-glycero-3-phosphoethanolamine (n-C16:1) + H2O → sn-Glycero-3-phosphoethanolamine + H+ + Hexadecenoate (n-C16:1)  (cytosol)
   Genes: ERR1022406.contigs.RAST.CDS.3173

108. Lysophospholipase L1 (2-acylglycerophosphoethanolamine, n-C18:0) (LPLIPAL1E180), EC 3.1.1.5
   1-Acyl-sn-glycero-3-phosphoethanolamine (n-C18:0) + H2O → sn-Glycero-3-phosphoethanolamine + H+ + octadecanoate (n-C18:0)  (cytosol)
   Genes: ERR1022406.contigs.RAST.CDS.3173

109. Lysophospholipase L1 (2-acylglycerophosphoethanolamine, n-C18:1) (LPLIPAL1E181), EC 3.1.1.5
   1-Acyl-sn-glycero-3-phosphoethanolamine (n-C18:1) + H2O → sn-Glycero-3-phosphoethanolamine + H+ + octadecenoate (n-C18:1)  (cytosol)
   Genes: ERR1022406.contigs.RAST.CDS.3173

110. Lysophospholipase L1 (2-acylglycerophosphoglycerol, n-C12:0) (LPLIPAL1G120), EC 3.1.1.5
   1-Acyl-sn-glycero-3-phosphoglycerol (n-C12:0) + H2O → laurate + Glycerophosphoglycerol + H+  (cytosol)
   Genes: ERR1022406.contigs.RAST.CDS.3173

111. Lysophospholipase L1 (2-acylglycerophosphoglycerol, n-C14:0) (LPLIPAL1G140), EC 3.1.1.5
   1-Acyl-sn-glycero-3-phosphoglycerol (n-C14:0) + H2O → Glycerophosphoglycerol + H+ + tetradecanoate (n-C14:0)  (cytosol)
   Genes: ERR1022406.contigs.RAST.CDS.3173

112. Lysophospholipase L1 (2-acylglycerophosphoglycerol, n-C14:1) (LPLIPAL1G141), EC 3.1.1.5
   1-Acyl-sn-glycero-3-phosphoglycerol (n-C14:1) + H2O → Glycerophosphoglycerol + H+ + tetradecenoate (n-C14:1)  (cytosol)
   Genes: ERR1022406.contigs.RAST.CDS.3173

113. Lysophospholipase L1 (2-acylglycerophosphoglycerol, n-C16:0) (LPLIPAL1G160), EC 3.1.1.5
   1-Acyl-sn-glycero-3-phosphoglycerol (n-C16:0) + H2O → Glycerophosphoglycerol + H+ + Hexadecanoate (n-C16:0)  (cytosol)
   Genes: ERR1022406.contigs.RAST.CDS.3173

114. Lysophospholipase L1 (2-acylglycerophosphoglycerol, n-C16:1) (LPLIPAL1G161), EC 3.1.1.5
   1-Acyl-sn-glycero-3-phosphoglycerol (n-C16:1) + H2O → Glycerophosphoglycerol + H+ + Hexadecenoate (n-C16:1)  (cytosol)
   Genes: ERR1022406.contigs.RAST.CDS.3173

115. Lysophospholipase L1 (2-acylglycerophosphoglycerol, n-C18:0) (LPLIPAL1G180), EC 3.1.1.5
   1-Acyl-sn-glycero-3-phosphoglycerol (n-C18:0) + H2O → Glycerophosphoglycerol + H+ + octadecanoate (n-C18:0)  (cytosol)
   Genes: ERR1022406.contigs.RAST.CDS.3173

116. Lysophospholipase L1 (2-acylglycerophosphoglycerol, n-C18:1) (LPLIPAL1G181), EC 3.1.1.5
   1-Acyl-sn-glycero-3-phosphoglycerol (n-C18:1) + H2O → Glycerophosphoglycerol + H+ + octadecenoate (n-C18:1)  (cytosol)
   Genes: ERR1022406.contigs.RAST.CDS.3173

117. Lysophospholipase L2 (2-acylglycerophosphotidate, n-C12:0) (LPLIPAL2A120), EC 3.1.1.5
   2-dodecanoyl-sn-glycerol 3-phosphate + H2O → laurate + Glycerol 3-phosphate + 2 H+  (cytosol)
   Genes: ERR1022406.contigs.RAST.CDS.3173

118. Lysophospholipase L2 (2-acylglycerophosphotidate, n-C14:0) (LPLIPAL2A140), EC 3.1.1.5
   2-tetradecanoyl-sn-glycerol 3-phosphate + H2O → Glycerol 3-phosphate + 2 H+ + tetradecanoate (n-C14:0)  (cytosol)
   Genes: ERR1022406.contigs.RAST.CDS.3173

119. Lysophospholipase L2 (2-acylglycerophosphotidate, n-C14:1) (LPLIPAL2A141), EC 3.1.1.5
   2-tetradec-7-enoyl-sn-glycerol 3-phosphate + H2O → Glycerol 3-phosphate + 2 H+ + tetradecenoate (n-C14:1)  (cytosol)
   Genes: ERR1022406.contigs.RAST.CDS.3173

120. Lysophospholipase L2 (2-acylglycerophosphotidate, n-C16:0) (LPLIPAL2A160), EC 3.1.1.5
   2-hexadecanoyl-sn-glycerol 3-phosphate + H2O → Glycerol 3-phosphate + 2 H+ + Hexadecanoate (n-C16:0)  (cytosol)
   Genes: ERR1022406.contigs.RAST.CDS.3173

121. Lysophospholipase L2 (2-acylglycerophosphotidate, n-C16:1) (LPLIPAL2A161), EC 3.1.1.5
   2-hexadec-9-enoyl-sn-glycerol 3-phosphate + H2O → Glycerol 3-phosphate + 2 H+ + Hexadecenoate (n-C16:1)  (cytosol)
   Genes: ERR1022406.contigs.RAST.CDS.3173

122. Lysophospholipase L2 (2-acylglycerophosphotidate, n-C18:0) (LPLIPAL2A180), EC 3.1.1.5
   2-octadecanoyl-sn-glycerol 3-phosphate + H2O → Glycerol 3-phosphate + 2 H+ + octadecanoate (n-C18:0)  (cytosol)
   Genes: ERR1022406.contigs.RAST.CDS.3173

123. Lysophospholipase L2 (2-acylglycerophosphotidate, n-C18:1) (LPLIPAL2A181), EC 3.1.1.5
   2-octadec-11-enoyl-sn-glycerol 3-phosphate + H2O → Glycerol 3-phosphate + 2 H+ + octadecenoate (n-C18:1)  (cytosol)
   Genes: ERR1022406.contigs.RAST.CDS.3173

124. Lysophospholipase L2 (2-acylglycerophosphoethanolamine, n-C12:0) (LPLIPAL2E120), EC 3.1.1.5
   2-Acyl-sn-glycero-3-phosphoethanolamine (n-C12:0) + H2O → laurate + sn-Glycero-3-phosphoethanolamine + H+  (cytosol)
   Genes: ERR1022406.contigs.RAST.CDS.3173

125. Lysophospholipase L2 (2-acylglycerophosphoethanolamine, n-C14:0) (LPLIPAL2E140), EC 3.1.1.5
   2-Acyl-sn-glycero-3-phosphoethanolamine (n-C14:0) + H2O → sn-Glycero-3-phosphoethanolamine + H+ + tetradecanoate (n-C14:0)  (cytosol)
   Genes: ERR1022406.contigs.RAST.CDS.3173

126. Lysophospholipase L2 (2-acylglycerophosphoethanolamine, n-C14:1) (LPLIPAL2E141), EC 3.1.1.5
   2-Acyl-sn-glycero-3-phosphoethanolamine (n-C14:1) + H2O → sn-Glycero-3-phosphoethanolamine + H+ + tetradecenoate (n-C14:1)  (cytosol)
   Genes: ERR1022406.contigs.RAST.CDS.3173

127. Lysophospholipase L2 (2-acylglycerophosphoethanolamine, n-C16:0) (LPLIPAL2E160), EC 3.1.1.5
   2-Acyl-sn-glycero-3-phosphoethanolamine (n-C16:0) + H2O → sn-Glycero-3-phosphoethanolamine + H+ + Hexadecanoate (n-C16:0)  (cytosol)
   Genes: ERR1022406.contigs.RAST.CDS.3173

128. Lysophospholipase L2 (2-acylglycerophosphoethanolamine, n-C16:1) (LPLIPAL2E161), EC 3.1.1.5
   2-Acyl-sn-glycero-3-phosphoethanolamine (n-C16:1) + H2O → sn-Glycero-3-phosphoethanolamine + H+ + Hexadecenoate (n-C16:1)  (cytosol)
   Genes: ERR1022406.contigs.RAST.CDS.3173

129. Lysophospholipase L2 (2-acylglycerophosphoethanolamine, n-C18:0) (LPLIPAL2E180), EC 3.1.1.5
   2-Acyl-sn-glycero-3-phosphoethanolamine (n-C18:0) + H2O → sn-Glycero-3-phosphoethanolamine + H+ + octadecanoate (n-C18:0)  (cytosol)
   Genes: ERR1022406.contigs.RAST.CDS.3173

130. Lysophospholipase L2 (2-acylglycerophosphoethanolamine, n-C18:1) (LPLIPAL2E181), EC 3.1.1.5
   2-Acyl-sn-glycero-3-phosphoethanolamine (n-C18:1) + H2O → sn-Glycero-3-phosphoethanolamine + H+ + octadecenoate (n-C18:1)  (cytosol)
   Genes: ERR1022406.contigs.RAST.CDS.3173

131. Lysophospholipase L2 (2-acylglycerophosphoglycerol, n-C12:0) (LPLIPAL2G120), EC 3.1.1.5
   2-Acyl-sn-glycero-3-phosphoglycerol (n-C12:0) + H2O → laurate + Glycerophosphoglycerol + H+  (cytosol)
   Genes: ERR1022406.contigs.RAST.CDS.3173

132. Lysophospholipase L2 (2-acylglycerophosphoglycerol, n-C14:0) (LPLIPAL2G140), EC 3.1.1.5
   2-Acyl-sn-glycero-3-phosphoglycerol (n-C14:0) + H2O → Glycerophosphoglycerol + H+ + tetradecanoate (n-C14:0)  (cytosol)
   Genes: ERR1022406.contigs.RAST.CDS.3173

133. Lysophospholipase L2 (2-acylglycerophosphoglycerol, n-C14:1) (LPLIPAL2G141), EC 3.1.1.5
   2-Acyl-sn-glycero-3-phosphoglycerol (n-C14:1) + H2O → Glycerophosphoglycerol + H+ + tetradecenoate (n-C14:1)  (cytosol)
   Genes: ERR1022406.contigs.RAST.CDS.3173

134. Lysophospholipase L2 (2-acylglycerophosphoglycerol, n-C16:0) (LPLIPAL2G160), EC 3.1.1.5
   2-Acyl-sn-glycero-3-phosphoglycerol (n-C16:0) + H2O → Glycerophosphoglycerol + H+ + Hexadecanoate (n-C16:0)  (cytosol)
   Genes: ERR1022406.contigs.RAST.CDS.3173

135. Lysophospholipase L2 (2-acylglycerophosphoglycerol, n-C16:1) (LPLIPAL2G161), EC 3.1.1.5
   2-Acyl-sn-glycero-3-phosphoglycerol (n-C16:1) + H2O → Glycerophosphoglycerol + H+ + Hexadecenoate (n-C16:1)  (cytosol)
   Genes: ERR1022406.contigs.RAST.CDS.3173

136. Lysophospholipase L2 (2-acylglycerophosphoglycerol, n-C18:0) (LPLIPAL2G180), EC 3.1.1.5
   2-Acyl-sn-glycero-3-phosphoglycerol (n-C18:0) + H2O → Glycerophosphoglycerol + H+ + octadecanoate (n-C18:0)  (cytosol)
   Genes: ERR1022406.contigs.RAST.CDS.3173

137. Lysophospholipase L2 (2-acylglycerophosphoglycerol, n-C18:1) (LPLIPAL2G181), EC 3.1.1.5
   2-Acyl-sn-glycero-3-phosphoglycerol (n-C18:1) + H2O → Glycerophosphoglycerol + H+ + octadecenoate (n-C18:1)  (cytosol)
   Genes: ERR1022406.contigs.RAST.CDS.3173